Organism: Cladophialophora psammophila CBS 110553. Proteins placed by automatic annotation (unreviewed entries).

Member: tetrahydrofolate synthase (EC 6.3.2.17). Genes: A1O5_07232 (W9WX11), A1O5_00587 (W9Y0Q6)
  (6S)-5,6,7,8-tetrahydrofolyl-(gamma-L-Glu)(n) + L-glutamate + ATP = (6S)-5,6,7,8-tetrahydrofolyl-(gamma-L-Glu)(n+1) + ADP + phosphate + H(+) [RHEA:10580]
Other members. Genes: A1O5_05584 (W9XN47)

Pathway: tetrahydrofolylpolyglutamate biosynthesis (cofactor biosynthesis) in Cladophialophora psammophila CBS 110553.
